Glycolysis in Venturia inaequalis

Class: Carbohydrate degradation. Proteins placed by automatic annotation (unreviewed entries).

Sub-pathway: D-glyceraldehyde 3-phosphate and glycerone phosphate from D-glucose
Step 1 of 4: hexokinase (EC 2.7.1.1). Genes: EG327_000345 (A0A8H3ZCG7)
  a D-hexose + ATP = a D-hexose 6-phosphate + ADP + H(+) [RHEA:22740]
  D-fructose + ATP = D-fructose 6-phosphate + ADP + H(+) [RHEA:16125]
Step 2 of 4: glucose-6-phosphate isomerase (EC 5.3.1.9). Genes: pgi (EG327_008506, A0A8H3UU04)
  alpha-D-glucose 6-phosphate = beta-D-fructose 6-phosphate [RHEA:11816]
Step 3 of 4: 6-phosphofructokinase (EC 2.7.1.11). Genes: EG327_005543 (A0A8H3VV42)
  beta-D-fructose 6-phosphate + ATP = beta-D-fructose 1,6-bisphosphate + ADP + H(+) [RHEA:16109]
Step 4 of 4: fructose-bisphosphate aldolase (EC 4.1.2.13). Genes: EG327_001137 (A0A8H3VNG1), EG327_006839 (A0A8H3ZH12)
  beta-D-fructose 1,6-bisphosphate = D-glyceraldehyde 3-phosphate + dihydroxyacetone phosphate [RHEA:14729]

Sub-pathway: D-glyceraldehyde 3-phosphate from glycerone phosphate
Step 1 of 1: triose-phosphate isomerase (EC 5.3.1.1). Genes: EG327_005845 (A0A8H3VT05)
  D-glyceraldehyde 3-phosphate = dihydroxyacetone phosphate [RHEA:18585]

Sub-pathway: pyruvate from D-glyceraldehyde 3-phosphate
Step 1 of 5: glyceraldehyde-3-phosphate dehydrogenase (phosphorylating) (EC 1.2.1.12); glyceraldehyde-3-phosphate dehydrogenase (NAD(P)(+)) (phosphorylating) (EC 1.2.1.59). Genes: gapdh (B5AU15), EG327_002868 (A0A8H3Z3A1)
  D-glyceraldehyde 3-phosphate + phosphate + NAD(+) = (2R)-3-phospho-glyceroyl phosphate + NADH + H(+) [RHEA:10300]
Step 3 of 5: phosphoglycerate mutase (2,3-diphosphoglycerate-dependent) (EC 5.4.2.11); phosphoglycerate mutase (2,3-diphosphoglycerate-independent) (EC 5.4.2.12). Genes: EG327_000744 (A0A8H3ZF21)
  (2R)-2-phosphoglycerate = (2R)-3-phosphoglycerate [RHEA:15901]
Step 4 of 5: phosphopyruvate hydratase (EC 4.2.1.11). Genes: EG327_000521 (A0A8H3ZCP6)
  (2R)-2-phosphoglycerate = phosphoenolpyruvate + H2O [RHEA:10164]
Step 5 of 5: pyruvate kinase (EC 2.7.1.40). Genes: EG327_003764 (A0A8H3VIJ7)
  pyruvate + ATP = phosphoenolpyruvate + ADP + H(+) [RHEA:18157]

Not placed at a step:
Other members. Genes: EG327_000334 (A0A8H3UAJ0), EG327_005635 (A0A8H3YX75)
